Vesicle trafficking > ER export trafficking > Coat protein II (COPII) coatomer machinery
Salvia bowleyana, MapMan bin assignment (PLAZA 5.0)

Identifier: 22.1.1
Parent bin: Vesicle trafficking > ER export trafficking
Child terms with annotated genes: Vesicle trafficking > ER export trafficking > Coat protein II (COPII) coatomer machinery > coat protein complex (11); Vesicle trafficking > ER export trafficking > Coat protein II (COPII) coatomer machinery > coat protein recruiting (10)

Vesicle trafficking > ER export trafficking > Coat protein II (COPII) coatomer machinery > coat protein complex (11):
- SalBow1G8656
- SalBow5G1268
- SalBow4G1268
- SalBow1G7112
- SalBow2G0394
- SalBow5G3735
- SalBow2G0476
- SalBow6G7160
- SalBow5G4104
- SalBow6G2677
- SalBow6G7103

Vesicle trafficking > ER export trafficking > Coat protein II (COPII) coatomer machinery > coat protein recruiting (10):
SalBow1G5429 SalBow2G0574 SalBow3G1149 SalBow3G2511 SalBow6G4166 SalBow7G0291 SalBow7G0372 SalBow8G2108 SalBow8G2514 SalBow8G4410
